EMBL GEMs Pseudonocardia dioxanivorans CB1190: Transport, Outer Membrane
Organism: Pseudonocardia dioxanivorans CB1190
13 reactions and 1 gene.
The model file names no subsystems; reactions are grouped by the subsystem or pathway that their identifiers have in BiGG, VMH, KEGG or MetaCyc, so a group may be only a fragment of its pathway.

1. 3,4DHBZt2 (3_4DHBZt2)
   3,4-Dihydroxybenzoate [extracellular space] ⇌ 3,4-Dihydroxybenzoate [periplasm]

2. 4-Hydroxybenzoate transport (extracellular) (4HBZtex)
   4-Hydroxybenzoate [extracellular space] ⇌ 4-Hydroxybenzoate [periplasm]

3. Arsenate transporter (extracellular to periplasm) (ASO4tex)
   Arsenate [extracellular space] ⇌ Arsenate [periplasm]

4. Benzoate transport via diffusion (extracellular to periplasm) (BZtex)
   Benzoate [extracellular space] ⇌ Benzoate [periplasm]

5. Fe(III)hydroxamine transport via ton system (extracellular) (FE3HOXtonex)
   Fe(III)hydroxamate [extracellular space] + H+ [periplasm] → H+ [cytosol] + Fe(III)hydroxamate [periplasm]

6. Ferulate transport via diffusion  extracellular to periplasm (FERtex)
   Ferulate [extracellular space] ⇌ Ferulate [periplasm]

7. 4-hydroxyphenylacetate transport via diffusion (extracellular to periplasm) (HPAtex)
   4-Hydroxyphenylacetate [extracellular space] ⇌ 4-Hydroxyphenylacetate [periplasm]
   Genes: WP_013678201.1

8. Oxalate:Formate antiporter (extracellular to periplasm) (OXFOtex)
   Oxalate [extracellular space] ⇌ Oxalate [periplasm]

9. Protoheme transport irreversible out via diffusion (periplasm to extracellular) (PHEMEtiex)
   Protoheme [periplasm] → Protoheme [extracellular space]

10. Salmochelin S4 Fe III transport via ton system extracellular (SALCHS4FEtonex)
   H+ [periplasm] + Salmochelin-S4-Fe-III [extracellular space] → H+ [cytosol] + Salmochelin-S4-Fe-III [periplasm]

11. T4HCINNM transport via diffusion  extracellular to periplasm (T4HCINNMtex)
   Trans 4 Hydroxycinnamate [extracellular space] ⇌ Trans 4 Hydroxycinnamate [periplasm]

12. Vanillin transport via diffusion  extracellular to periplasm (VANLNtex)
   Vanillin [extracellular space] ⇌ Vanillin [periplasm]

13. Vanillate transport via diffusion  extracellular to periplasm (VANLTtex)
   Vanillate [extracellular space] ⇌ Vanillate [periplasm]